One subsystem of EMBL GEMs Ilyobacter polytropus DSM 2926, a genome-scale metabolic model of Ilyobacter polytropus DSM 2926: 5 reactions and 4 genes.
The model file names no subsystems; reactions are grouped by the subsystem or pathway that their identifiers have in BiGG, VMH, KEGG or MetaCyc, so a group may be only a fragment of its pathway.

- H2O + NMN -> Phosphate + N Ribosylnicotinamide C11H15N2O5 in the cytosol. Nicotinamide ribonucleotide phosphohydrolase (EC 3.1.3.5), encoded by WP_013387828.1 or WP_083789060.1.
- Phosphate + N Ribosylnicotinamide C11H15N2O5 <-> H+ + Nicotinamide + Alpha-D-Ribose 1-phosphate in the cytosol. Purine nucleoside phosphorylase (EC 2.4.2.1), encoded by WP_013386888.1 or WP_013387907.1.
- H+ + Nicotinate + Alpha-D-Ribose 1-phosphate -> Phosphate + Nicotinate D-ribonucleoside in the cytosol. Nucleotide phosphatase (EC 2.4.2.1), encoded by WP_013386888.1.
- ATP + Nicotinate D-ribonucleoside -> ADP + H+ + Nicotinate D-ribonucleotide in the cytosol. Nicotinate D-ribonucleotide synthase (ATP) (EC 2.7.1.173), no gene assigned.
- H2O + Nicotinate D-ribonucleotide -> Phosphate + Nicotinate D-ribonucleoside in the cytosol. 5'-nucleotidase (EC 3.1.3.5), encoded by WP_013387828.1 or WP_083789060.1.

Genes: WP_013387828.1, WP_083789060.1, WP_013386888.1, WP_013387907.1

Subsystem: NAD Metabolism